Organism: Homo sapiens

Predicted complexes listed under this subunit:
NOL9, [this subunit], SENP3, LAS1L [hu.MAP3]
NOL9, PELP1, [this subunit], SENP3, LAS1L [hu.MAP]
NOL9, PELP1, ISCA1, [this subunit], SENP3, TEX10, LAS1L [hu.MAP2]
NUDT6, NOL9, PELP1, ISCA1, [this subunit], SENP3, TEX10, LAS1L [hu.MAP2]

Subunit: WDR18